# mRNA surveillance pathway - Coffea arabica (coffee)
KEGG pathway carb03015
Organism: Coffea arabica (coffee) (Eukaryotes > Plants > Eudicots > Madder family)
Genes are placed on KEGG's reference pathway by orthology. The organism may not use every step.
Only part of this genome's gene assignments is listed here.
Class: Genetic Information Processing > Translation

Interactions and regulation (reference wiring, genes placed by orthology)
  113688027 [NCBP1] binds 113714794 [NCBP2].
  113706828 [CLP1]/140004060 [CLP1] binds 113692745 [PCF11].
  113691623 [SYMPK]/113697522 [SYMPK] binds 140006085 [CSTF1].

Genes
  113688510: mRNA cap guanine-N(7) methyltransferase 1 [K00565; EC 2.1.1.56]
  113716811: eukaryotic peptide chain release factor subunit 1-2 [K03265]
  113719499: eukaryotic peptide chain release factor subunit 1-2 [K03265]
  113742205: serine/threonine protein phosphatase 2A 55 kDa regulatory subunit B beta isoform-like [K04354]
  113698293: serine/threonine-protein phosphatase PP2A-2 catalytic subunit isoform X1 [K04382; EC 3.1.3.16]
  140021697: serine/threonine-protein phosphatase PP2A-2 catalytic subunit [K04382; EC 3.1.3.16]
  113691623: uncharacterized protein isoform X1 [K06100]
  113697522: uncharacterized protein isoform X1 [K06100]
  113729452: serine/threonine-protein phosphatase PP1 isozyme 2 [K06269; EC 3.1.3.16]
  140038913: serine/threonine-protein phosphatase PP1 isozyme 2-like isoform X1 [K06269; EC 3.1.3.16]
  113730592: serine/threonine protein phosphatase 2A regulatory subunit B''beta-like [K11583]
  113692585: serine/threonine protein phosphatase 2A 57 kDa regulatory subunit B' kappa isoform [K11584]
  113695769: serine/threonine protein phosphatase 2A 57 kDa regulatory subunit B' kappa isoform-like [K11584]
  140016803: serine/threonine protein phosphatase 2A 57 kDa regulatory subunit B' theta isoform-like [K11584]
  113703580: DEAD-box ATP-dependent RNA helicase 15 [K12812; EC 5.6.2.7]
  140014935: uncharacterized protein isoform X1 [K12875]
  113725215: protein mago nashi homolog [K12877]
  113727330: protein mago nashi homolog [K12877]
  113688027: nuclear cap-binding protein subunit 1 isoform X1 [K12882]
  113714794: nuclear cap-binding protein subunit 2 [K12883]
  113711670: transcription initiation factor TFIID subunit 15b [K13098]
  113731008: transcription initiation factor TFIID subunit 15b-like [K13098]
  113710195: uncharacterized protein isoform X1 [K13171]
  113688186: uncharacterized protein [K14325]
  113715660: nuclear poly(A) polymerase 1 [K14376; EC 2.7.7.19]
  113693993: pre-mRNA cleavage factor Im 25 kDa subunit 1-like [K14397]
  113706828: protein CLP1 homolog [K14399; EC 2.7.1.78]
  140004060: protein CLP1 homolog [K14399; EC 2.7.1.78]
  113692745: polyadenylation and cleavage factor homolog 4-like isoform X1 [K14400]
  140006085: cleavage stimulation factor subunit 50-like isoform X1 [K14406]
  113695361: nonsense-mediated mRNA decay factor SMG7-like [K14409]
  113699127: uncharacterized protein isoform X1 [K14411]
